A KEGG organism pathway
Organism: Aeromicrobium erythreum (Prokaryotes > Bacteria > Actinomycetota > Aeromicrobium)
Derived from the reference map by orthology, which does not show that the pathway is active here.

## Reactions
- L-Tryptophan => L-Formylkynurenine. L-Tryptophan + Oxygen <=> L-Formylkynurenine (R00678, EC 1.13.11.11). Catalysed by tryptophan 2,3-dioxygenase: AERYTH_02360.
- 3-Hydroxy-L-kynurenine => 3-Hydroxyanthranilate. 3-Hydroxy-L-kynurenine + H2O <=> 3-Hydroxyanthranilate + L-Alanine (R02668, EC 3.7.1.3). Catalysed by kynureninase: AERYTH_07670.
- 3-Hydroxyanthranilate => Cinnavalininate. 2 3-Hydroxyanthranilate + 4 Oxygen <=> Cinnavalininate + 2 Superoxide + 2 Hydrogen peroxide + 2 H+ (R02670, EC 1.11.1.21, 1.11.1.6). Catalysed by catalase: AERYTH_03935; catalase-peroxidase: AERYTH_11895.
- Indole-3-acetaldehyde => Indole-3-acetate. Indole-3-acetaldehyde + NAD+ + H2O <=> Indole-3-acetate + NADH + H+ (R02678, EC 1.2.1.3). Catalysed by aldehyde dehydrogenase (NAD+): AERYTH_04115.
- (Indol-3-yl)acetamide => Indole-3-acetate. (Indol-3-yl)acetamide + H2O <=> Indole-3-acetate + Ammonia (R03096, EC 3.5.1.4). Catalysed by amidase: AERYTH_11315, AERYTH_04760, AERYTH_00925, AERYTH_00555.
- L-Formylkynurenine => Formylanthranilate. L-Formylkynurenine + H2O <=> Formylanthranilate + L-Alanine (R03936, EC 3.7.1.3). Catalysed by kynureninase: AERYTH_07670.
- L-Kynurenine => Anthranilate. L-Kynurenine + H2O <=> Anthranilate + L-Alanine (R00987, EC 3.7.1.3). Catalysed by kynureninase: AERYTH_07670.
- 3-Hydroxykynurenamine => 4,8-Dihydroxyquinoline. 3-Hydroxykynurenamine + Oxygen <=> 4,8-Dihydroxyquinoline + Ammonia + Hydrogen peroxide (R04907, EC 1.4.3.4). Catalysed by monoamine oxidase: AERYTH_15960.
- 2-Oxoadipate => Glutaryl-CoA. 2-Oxoadipate + CoA + NAD+ <=> Glutaryl-CoA + CO2 + NADH + H+ (R01933, EC 1.2.1.-). Catalysed by dihydrolipoyl dehydrogenase: AERYTH_10830.
- Crotonoyl-CoA => (S)-3-Hydroxybutanoyl-CoA. (S)-3-Hydroxybutanoyl-CoA <=> Crotonoyl-CoA + H2O (R03026, EC 4.2.1.17). Catalysed by enoyl-CoA hydratase: AERYTH_00690, AERYTH_06860; 3-hydroxyacyl-CoA dehydrogenase / enoyl-CoA hydratase / 3-hydroxybutyryl-CoA epimerase: AERYTH_16690.
- (S)-3-Hydroxybutanoyl-CoA => Acetoacetyl-CoA. (S)-3-Hydroxybutanoyl-CoA + NAD+ <=> Acetoacetyl-CoA + NADH + H+ (R01975, EC 1.1.1.35). Catalysed by 3-hydroxyacyl-CoA dehydrogenase / enoyl-CoA hydratase / 3-hydroxybutyryl-CoA epimerase: AERYTH_16690.
- Acetoacetyl-CoA => Acetyl-CoA. 2 Acetyl-CoA <=> CoA + Acetoacetyl-CoA (R00238, EC 2.3.1.9). Catalysed by acetyl-CoA C-acetyltransferase: AERYTH_16695, AERYTH_02005, AERYTH_04320, AERYTH_06820, AERYTH_09525.
- 5-Hydroxykynurenamine => 4,6-Dihydroxyquinoline. 5-Hydroxykynurenamine + H2O + Oxygen <=> 4,6-Dihydroxyquinoline + Ammonia + Hydrogen peroxide + H2O (R04908, EC 1.4.3.4). Catalysed by monoamine oxidase: AERYTH_15960.
- Serotonin => 5-Hydroxyindoleacetaldehyde. Serotonin + H2O + Oxygen <=> 5-Hydroxyindoleacetaldehyde + Ammonia + Hydrogen peroxide (R02908, EC 1.4.3.4). Catalysed by monoamine oxidase: AERYTH_15960.
- 5-Hydroxyindoleacetaldehyde => 5-Hydroxyindoleacetate. 5-Hydroxyindoleacetaldehyde + NAD+ + H2O <=> 5-Hydroxyindoleacetate + H+ + NADH (R04903, EC 1.2.1.3). Catalysed by aldehyde dehydrogenase (NAD+): AERYTH_04115.
- Tryptamine => Indole-3-acetaldehyde. Tryptamine + H2O + Oxygen <=> Indole-3-acetaldehyde + Ammonia + Hydrogen peroxide (R02173, EC 1.4.3.4). Catalysed by monoamine oxidase: AERYTH_15960.

Name of this pathway: Tryptophan metabolism - Aeromicrobium erythreum
KEGG pathway aer00380
Class: Metabolism > Amino acid metabolism
